One subsystem of EMBL GEMs Chryseobacterium indologenes AA5, a genome-scale metabolic model of Chryseobacterium indologenes AA5: 4 reactions and 1 gene.
The model file names no subsystems; reactions are grouped by the subsystem or pathway that their identifiers have in BiGG, VMH, KEGG or MetaCyc, so a group may be only a fragment of its pathway.

reaction | equation | compartment | EC | gene rule | PMID
4-hydroxybenzoate--coenzyme A ligase | 4-Hydroxybenzoate + ATP + Coenzyme A → AMP + Diphosphate + 4 hydroxybenoyl CoA | cytosol | 6.2.1.27 | - | -
Succinyl:4-hydroxybenzoate CoA transferase | 4-Hydroxybenzoate + Succinyl-CoA ⇌ Succinate + 4 hydroxybenoyl CoA | cytosol | - | WP_079240644.1 | -
Succinyl:benzoate CoA transferase | 4 H+ + Succinyl-CoA + Benzoate ⇌ Succinate + Benzoyl-CoA | cytosol | - | WP_079240644.1 | -
Benzoylsuccinyl-CoA thiolase | Coenzyme A + 4 H+ + O-Succinylbenzoyl-CoA ⇌ Succinyl-CoA + Benzoyl-CoA | cytosol | - | - | -

Subsystem: Aromatic Compound degradation